One subsystem of EMBL GEMs Pontibacillus marinus BH030004 DSM 16465, a genome-scale metabolic model of Pontibacillus marinus BH030004 DSM 16465: 4 reactions and 1 gene.
The model file names no subsystems; reactions are grouped by the subsystem or pathway that their identifiers have in BiGG, VMH, KEGG or MetaCyc, so a group may be only a fragment of its pathway.

- H2O + Lactose-6-phosphate => D-Glucose + D-Galactose 6-phosphate in the cytosol. 6-phospho-beta-galactosidase, encoded by WP_027447951.1.
- D-Galactose 6-phosphate <=> D-Tagatose 6-phosphate in the cytosol. Galactose-6-phosphate isomerase, no gene assigned.
- H2O + Tryptophanyl-beta-D-glucuronide => D-Glucuronate + H+ + L-Tryptophan in the cytosol. Beta-glucuronidase (tryptophanyl), no gene assigned.
- L-Tryptophan + UDP-D-glucuronate <=> UDP + Tryptophanyl-beta-D-glucuronide in the cytosol. Glucuronosyltransferase (tryptophanyl), no gene assigned.

Subsystem: Galactose metabolism